Lipoprotein biosynthesis (diacylglyceryl transfer) in Amycolatopsis acidicola

Class: Protein modification. Proteins placed by automatic annotation (unreviewed entries).

Member: phosphatidylglycerol--prolipoprotein diacylglyceryl transferase (EC 2.5.1.145). Genes: lgt (FPZ12_036025, A0A5N0UPL1)
  L-cysteinyl-[prolipoprotein] + a 1,2-diacyl-sn-glycero-3-phospho-(1'-sn-glycerol) = an S-1,2-diacyl-sn-glyceryl-L-cysteinyl-[prolipoprotein] + sn-glycerol 1-phosphate + H(+) [RHEA:56712]
